Organism: beta proteobacterium KB13. Proteins placed by automatic annotation (unreviewed entries).

Member: purine-nucleoside phosphorylase (EC 2.4.2.1). Genes: mtaP (KB13_703, B6BU50)
  a purine D-ribonucleoside + phosphate = a purine nucleobase + alpha-D-ribose 1-phosphate [RHEA:19805]

Pathway: purine nucleoside salvage (purine metabolism) in beta proteobacterium KB13.
